MapMan bin: Protein biosynthesis > ribosome biogenesis > rRNA biosynthesis > ITS1 rRNA removal > pre-rRNA processing endonuclease (NOB1)
Species: Allium sativum
Database: MapMan bin assignment (PLAZA 5.0)
Identifier: 17.1.1.8.3
Parent bin: Protein biosynthesis > ribosome biogenesis > rRNA biosynthesis > ITS1 rRNA removal

Genes assigned to this bin (3):
- Asa4G03514
- Asa5G00983
- Asa6G05390
